D-ribose degradation in Paenibacillus rhizophilus

Class: Carbohydrate metabolism. Proteins placed by automatic annotation (unreviewed entries).

Sub-pathway: D-ribose 5-phosphate from beta-D-ribopyranose
Step 2 of 2: ribokinase (EC 2.7.1.15). Genes: rbsK (EH198_23325, A0A3N9NW67), rbsK (EH198_17490, A0A3N9PXF0)
  D-ribose + ATP = D-ribose 5-phosphate + ADP + H(+) [RHEA:13697]
